Organism: Ostreococcus lucimarinus
Source: MapMan bin assignment (Mercator4 X4, Ensembl Plants 39)

Genes assigned to this bin (1):
- OSTLU_30421 (predicted protein)

MapMan bin: Amino acid metabolism > biosynthesis > serine family > glycine > serine hydroxymethyltransferase
Identifier: 4.1.4.3.1
Parent bin: Amino acid metabolism > biosynthesis > serine family > glycine
